EMBL GEMs Stappia indica SBBC 49: PHAs Metabolism
Organism: Stappia indica SBBC 49
14 reactions and 2 genes.
The model file names no subsystems; reactions are grouped by the subsystem or pathway that their identifiers have in BiGG, VMH, KEGG or MetaCyc, so a group may be only a fragment of its pathway.

- CoA + C10:0-Medium-chain length Polyhydroxyalkanoate. -> (R)-Hydroxydecanoyl-CoA + Medium-chain length Polyhydroxyalkanoate growing. in the cytosol. DPHAPC100, encoded by WP_067224368.1.
- (R)-Hydroxydecanoyl-CoA + Medium-chain length Polyhydroxyalkanoate growing. -> CoA + C10:0-Medium-chain length Polyhydroxyalkanoate. in the cytosol. PHAPC100, encoded by WP_067214872.1.
- (R)-3-Hydroxydodecanoyl-CoA + Medium-chain length Polyhydroxyalkanoate growing. -> CoA + C12:0-Medium-chain length Polyhydroxyalkanoate. in the cytosol. PHAPC120, encoded by WP_067214872.1.
- CoA + C12:0-Medium-chain length Polyhydroxyalkanoate. -> (R)-3-Hydroxydodecanoyl-CoA + Medium-chain length Polyhydroxyalkanoate growing. in the cytosol. DPHAPC120, encoded by WP_067224368.1.
- (R)-Hydroxydodecanoyl-5-en-CoA + Medium-chain length Polyhydroxyalkanoate growing. -> CoA + C12:1-Medium-chain length Polyhydroxyalkanoate. in the cytosol. PHAPC121, encoded by WP_067214872.1.
- CoA + C12:1-Medium-chain length Polyhydroxyalkanoate. -> (R)-Hydroxydodecanoyl-5-en-CoA + Medium-chain length Polyhydroxyalkanoate growing. in the cytosol. DPHAPC121, encoded by WP_067224368.1.
- (R)-3-hydroxytetradecanoyl-coa + Medium-chain length Polyhydroxyalkanoate growing. -> CoA + C14:0-Medium-chain length Polyhydroxyalkanoate. in the cytosol. PHAPC140, encoded by WP_067214872.1.
- CoA + C14:0-Medium-chain length Polyhydroxyalkanoate. -> (R)-3-hydroxytetradecanoyl-coa + Medium-chain length Polyhydroxyalkanoate growing. in the cytosol. DPHAPC140, encoded by WP_067224368.1.
- (R)-3-hydroxy-cis-myristol-7-eoyl-CoA + Medium-chain length Polyhydroxyalkanoate growing. -> CoA + C14:1-Medium-chain length Polyhydroxyalkanoate. in the cytosol. PHAPC141, encoded by WP_067214872.1.
- CoA + C14:1-Medium-chain length Polyhydroxyalkanoate. -> (R)-3-hydroxy-cis-myristol-7-eoyl-CoA + Medium-chain length Polyhydroxyalkanoate growing. in the cytosol. DPHAPC141, encoded by WP_067224368.1.
- (R)-Hydroxyhexanoyl-CoA + Medium-chain length Polyhydroxyalkanoate growing. -> CoA + C6:0-Medium-chain length Polyhydroxyalkanoate in the cytosol. PHAPC60, encoded by WP_067214872.1.
- CoA + C6:0-Medium-chain length Polyhydroxyalkanoate -> (R)-Hydroxyhexanoyl-CoA + Medium-chain length Polyhydroxyalkanoate growing. in the cytosol. DPHAPC60, encoded by WP_067224368.1.
- (R)-Hydroxyoctanoyl-CoA + Medium-chain length Polyhydroxyalkanoate growing. -> CoA + C8:0-Medium-chain length Polyhydroxyalkanoate. in the cytosol. PHAPC80, encoded by WP_067214872.1.
- CoA + C8:0-Medium-chain length Polyhydroxyalkanoate. -> (R)-Hydroxyoctanoyl-CoA + Medium-chain length Polyhydroxyalkanoate growing. in the cytosol. DPHAPC80, encoded by WP_067224368.1.